# Glycerolipid metabolism - Staphylococcus schweitzeri
KEGG pathway ssh00561
Organism: Staphylococcus schweitzeri (Prokaryotes > Bacteria > Bacilli > Staphylococcus)
The steps and any description are KEGG's general ones. This genome's genes are matched to them by orthology.
Class: Metabolism > Lipid metabolism

Acylglycerol degradation (module M00098, partly present):
Step 1: Triacylglycerol => 1,2-Diacyl-sn-glycerol. Triacylglycerol + H2O <=> 1,2-Diacyl-sn-glycerol + Fatty acid (R02250, EC 3.1.1.3). Catalysed by triacylglycerol lipase: lip2 (NCTC13712_00268), lipA_2 (NCTC13712_02627).
Step 2: 1,2-Diacyl-sn-glycerol => 1-Acylglycerol. 1,2-Diacyl-sn-glycerol + H2O <=> 1-Acylglycerol + Fatty acid (R02687, EC 3.1.1.3). Catalysed by triacylglycerol lipase: lip2, lipA_2.
Step 3: 1-Acylglycerol => Glycerol. Reaction R01351. No gene is listed for this step.

Further reactions:
1-Acyl-sn-glycerol 3-phosphate => Phosphatidate. Phosphatidate + CoA <=> 1-Acyl-sn-glycerol 3-phosphate + Acyl-CoA (R02241, EC 2.3.1.51). Catalysed by 1-acyl-sn-glycerol-3-phosphate acyltransferase: plsC (NCTC13712_01718).
Glycerol => sn-Glycerol 3-phosphate. ATP + Glycerol <=> ADP + sn-Glycerol 3-phosphate (R00847, EC 2.7.1.30). Catalysed by glycerol kinase: glpK_1 (NCTC13712_01245).
Acyl phosphate + sn-Glycerol 3-phosphate => 1-Acyl-sn-glycerol 3-phosphate. Acyl phosphate + sn-Glycerol 3-phosphate <=> 1-Acyl-sn-glycerol 3-phosphate + Orthophosphate (R12241, EC 2.3.1.275). Catalysed by acyl phosphate:glycerol-3-phosphate acyltransferase: plsY (NCTC13712_01345).
1,2-Diacyl-sn-glycerol => Phosphatidate. ATP + 1,2-Diacyl-sn-glycerol <=> ADP + Phosphatidate (R02240, EC 2.7.1.107). Catalysed by diacylglycerol kinase (ATP): dagK (NCTC13712_01918).
1,2-Diacyl-sn-glycerol => 3-D-Glucosyl-1,2-diacylglycerol. UDP-glucose + 1,2-Diacyl-sn-glycerol <=> UDP + 3-D-Glucosyl-1,2-diacylglycerol (R02689, EC 2.4.1.315). Catalysed by processive 1,2-diacylglycerol beta-glucosyltransferase: ugtP (NCTC13712_00960).
3-D-Glucosyl-1,2-diacylglycerol => Diglucosyldiacylglycerol. 3-D-Glucosyl-1,2-diacylglycerol + UDP-glucose <=> Diglucosyldiacylglycerol + UDP (R04377, EC 2.4.1.315). Catalysed by processive 1,2-diacylglycerol beta-glucosyltransferase: ugtP.
Diglucosyldiacylglycerol => Glycerophosphoglycoglycerolipid. Phosphatidylglycerol + Diglucosyldiacylglycerol <=> 1,2-Diacyl-sn-glycerol + Glycerophosphoglycoglycerolipid (R05081, EC 2.7.8.20). Catalysed by lipoteichoic acid synthase: ltaS (NCTC13712_00684).
alpha-Kojibiosyldiacylglycerol => Glycerophosphoglycoglycerolipid. Phosphatidylglycerol + alpha-Kojibiosyldiacylglycerol <=> 1,2-Diacyl-sn-glycerol + Glycerophosphoglycoglycerolipid (R10849, EC 2.7.8.20). Catalysed by lipoteichoic acid synthase: ltaS.
Glycerone => Glycerone phosphate. Phosphoenolpyruvate + Glycerone <=> Pyruvate + Glycerone phosphate (R01012, EC 2.7.1.121). Catalysed by phosphoenolpyruvate---glycerone phosphotransferase subunit DhaK: dhaK (NCTC13712_00612); phosphoenolpyruvate---glycerone phosphotransferase subunit DhaL: dhaL (NCTC13712_00613); phosphoenolpyruvate---glycerone phosphotransferase subunit DhaM: dhaM (NCTC13712_00614).
D-Glyceraldehyde <=> D-Glycerate. D-Glyceraldehyde + NAD+ + H2O <=> D-Glycerate + NADH + H+ (R01752, EC 1.2.1.3). Catalysed by aldehyde dehydrogenase (NAD+): aldA (NCTC13712_00122), NCTC13712_02063.
D-Glycerate => 2-Phospho-D-glycerate. D-Glycerate + ATP <=> 2-Phospho-D-glycerate + ADP (R08572, EC 2.7.1.165). Catalysed by glycerate 2-kinase: NCTC13712_00707, glxK (NCTC13712_02386).
Acyl-[acyl-carrier protein] => Acyl phosphate. Acyl-[acyl-carrier protein] + Orthophosphate <=> Acyl phosphate + Acyl-carrier protein (R12240, EC 2.3.1.274). Catalysed by phosphate acyltransferase: plsX (NCTC13712_01174).
